# Butanoate metabolism - Parvibaculum lavamentivorans
KEGG pathway pla00650
Organism: Parvibaculum lavamentivorans (Prokaryotes > Bacteria > Alphaproteobacteria > Parvibaculum)
The steps and any description are KEGG's general ones. This genome's genes are matched to them by orthology.
Class: Metabolism > Carbohydrate metabolism

GABA (gamma-Aminobutyrate) shunt (module M00027, partly present)
(1) L-Glutamate => 4-Aminobutanoate. Reaction R00261. No gene is listed for this step.
(2) 4-Aminobutanoate <=> Succinate semialdehyde. 4-Aminobutanoate + Pyruvate <=> Succinate semialdehyde + L-Alanine (R10178, EC 2.6.1.96). Catalysed by 4-aminobutyrate---pyruvate transaminase: Plav_0797.
(3) Succinate semialdehyde => Succinate. Succinate semialdehyde + NAD+ + H2O <=> Succinate + NADH + H+ (R00713, EC 1.2.1.16). Catalysed by succinate-semialdehyde dehydrogenase / glutarate-semialdehyde dehydrogenase: Plav_1093. Alternatively: Succinate semialdehyde + NADP+ + H2O <=> Succinate + NADPH + H+ (R00714, EC 1.2.1.16, 1.2.1.79). Catalysed by succinate-semialdehyde dehydrogenase / glutarate-semialdehyde dehydrogenase: Plav_1093.

Further reactions
- Acetyl-CoA <=> Acetoacetyl-CoA. 2 Acetyl-CoA <=> CoA + Acetoacetyl-CoA (R00238, EC 2.3.1.9). Catalysed by acetyl-CoA C-acetyltransferase: Plav_0090, Plav_0359, Plav_0464, Plav_1573, Plav_1757, Plav_2783, Plav_3070, Plav_3240.
- Acetoacetate => Acetoacetyl-CoA. ATP + Acetoacetate + CoA <=> AMP + Diphosphate + Acetoacetyl-CoA (R01357, EC 6.2.1.16). Catalysed by acetoacetyl-CoA synthetase: Plav_0554, Plav_1154.
- Succinate <=> Fumarate. Quinone + Succinate <=> Hydroquinone + Fumarate (R02164, EC 1.3.5.1). Catalysed by succinate dehydrogenase flavoprotein subunit: Plav_1435; succinate dehydrogenase iron-sulfur subunit: Plav_1436; succinate dehydrogenase cytochrome b subunit: Plav_1433; succinate dehydrogenase membrane anchor subunit: Plav_1434.
- (R)-Malate <=> Pyruvate. (R)-Malate + NAD+ <=> Pyruvate + CO2 + NADH + H+ (R00215, EC 1.1.1.83). Catalysed by tartrate dehydrogenase/decarboxylase / D-malate dehydrogenase: Plav_0534.
- Pyruvate => (S)-2-Acetolactate. (S)-2-Acetolactate + CO2 <=> 2 Pyruvate (R00226, EC 2.2.1.6). Catalysed by acetolactate synthase I/II/III large subunit: Plav_0755, Plav_2375, Plav_2464; acetolactate synthase I/III small subunit: Plav_2465.
- Crotonoyl-CoA <=> (S)-3-Hydroxybutanoyl-CoA. (S)-3-Hydroxybutanoyl-CoA <=> Crotonoyl-CoA + H2O (R03026, EC 4.2.1.150, 4.2.1.17). Catalysed by enoyl-CoA hydratase: Plav_3661; short-chain-enoyl-CoA hydratase: Plav_1123; 3-hydroxyacyl-CoA dehydrogenase / enoyl-CoA hydratase / 3-hydroxybutyryl-CoA epimerase: Plav_0465.
- (S)-3-Hydroxybutanoyl-CoA <=> Acetoacetyl-CoA. (S)-3-Hydroxybutanoyl-CoA + NAD+ <=> Acetoacetyl-CoA + NADH + H+ (R01975, EC 1.1.1.35). Catalysed by 3-hydroxyacyl-CoA dehydrogenase / enoyl-CoA hydratase / 3-hydroxybutyryl-CoA epimerase: Plav_0465; 3-hydroxyacyl-CoA dehydrogenase: Plav_1949.
- (S)-3-Hydroxybutanoyl-CoA <=> Acetoacetyl-CoA. (S)-3-Hydroxybutanoyl-CoA + NADP+ <=> Acetoacetyl-CoA + NADPH + H+ (R01976, EC 1.1.1.157). Catalysed by 3-hydroxybutyryl-CoA dehydrogenase: Plav_1606.
- (S)-3-Hydroxybutanoyl-CoA <=> (R)-3-Hydroxybutanoyl-CoA (R03276, EC 5.1.2.3). Catalysed by 3-hydroxyacyl-CoA dehydrogenase / enoyl-CoA hydratase / 3-hydroxybutyryl-CoA epimerase: Plav_0465.
- (R)-3-Hydroxybutanoyl-CoA <=> Acetoacetyl-CoA. (R)-3-Hydroxybutanoyl-CoA + NADP+ <=> Acetoacetyl-CoA + NADPH + H+ (R01977, EC 1.1.1.36). Catalysed by acetoacetyl-CoA reductase: Plav_1574, Plav_3449.
- (R)-3-Hydroxybutanoyl-CoA <=> Poly-beta-hydroxybutyrate. n (R)-3-Hydroxybutanoyl-CoA <=> Poly-beta-hydroxybutyrate + n CoA (R04254, EC 2.3.1.304). Catalysed by poly[(R)-3-hydroxyalkanoate] polymerase subunit PhaC: Plav_1129, Plav_2943, Plav_3455.
- Poly-beta-hydroxybutyrate <=> (R)-3-((R)-3-Hydroxybutanoyloxy)butanoate. Poly-beta-hydroxybutyrate + H2O <=> Poly[(R)-3-hydroxybutanoate]x + (R)-3-((R)-3-Hydroxybutanoyloxy)butanoate (R05118, EC 3.1.1.75). Catalysed by poly(3-hydroxybutyrate) depolymerase: Plav_0012.
